# Lipid metabolism > fatty acid biosynthesis > plastidial fatty acid synthase (ptFAS) system > ketoacyl-ACP reductase (KAR)

Organism: Capsicum annuum
Source: MapMan bin assignment (PLAZA 5.0)

Genes assigned to this bin (2):
- CAN.G352.46
- CAN.G1046.6

Identifier: 5.1.4.4
Parent bin: Lipid metabolism > fatty acid biosynthesis > plastidial fatty acid synthase (ptFAS) system
